Organism: Homo sapiens
Evidence: text mining, prediction, high-throughput screens or automatic expansion of pathway diagrams; not curated as such by hand

Text-mined or predicted regulation:
1. Transcription factors without a cited paper, each regulates transcription of [this gene product]: CEBPA, CTCF, EGR1, ETS1, SPI1, STAT1 [PAZAR, DoRothEA confidence D]; USF1 [ENCODE-proximal]

Target: UBXN1
Identifier: Q04323
Protein name: UBX domain-containing protein 1